One subsystem of EMBL GEMs Marinobacter salinus Hb8, a genome-scale metabolic model of Marinobacter salinus Hb8: 24 reactions and 8 genes.
The model file names no subsystems; reactions are grouped by the subsystem or pathway that their identifiers have in BiGG, VMH, KEGG or MetaCyc, so a group may be only a fragment of its pathway.

reaction | equation | compartment | EC | gene rule | PMID
3-methylbutanoic acid transport via diffusion (extracellular to periplasm) | 3-Methylbutanoic acid [extracellular space] <=> 3-Methylbutanoic acid [periplasm] | several | - | WP_070968051.1 or WP_083329246.1 | -
4-Hydroxybenzoate transport (extracellular) | 4-Hydroxybenzoate [extracellular space] <=> 4-Hydroxybenzoate [periplasm] | several | - | WP_070968051.1 or WP_083329246.1 | -
Arsenate transporter (extracellular to periplasm) | Arsenate [extracellular space] <=> Arsenate [periplasm] | several | - | WP_070968051.1 or WP_083329246.1 | -
Catechol transport via diffusion  extracellular to periplasm | Catechol [extracellular space] <=> Catechol [periplasm] | several | - | - | -
CHOLS LPAREN ex RPAREN | Choline sulfate [extracellular space] <=> Choline sulfate [periplasm] | several | - | WP_070969385.1 | -
Fatty acid (dodecanoate) transport via facilitated irreversible diffusion (extracellular to periplasm) | Dodecanoate (n-C12:0) [extracellular space] => Dodecanoate (n-C12:0) [periplasm] | several | - | WP_070964364.1 | -
Guanine transport via diffusion (extracellular to periplasm) | Guanine [extracellular space] <=> Guanine [periplasm] | several | - | WP_070968051.1 or WP_083329246.1 | -
Hexadecanoate transport via facilitated irreversible diffusion (extracellular to periplasm) | Hexadecanoate (n-C16:0) [extracellular space] => Hexadecanoate (n-C16:0) [periplasm] | several | - | WP_070964364.1 | -
Hexadecenoate transport via facilitated irreversible diffusion (extracellular to periplasm) | Hexadecenoate (n-C16:1) [extracellular space] => Hexadecenoate (n-C16:1) [periplasm] | several | - | WP_070964364.1 | -
4-hydroxyphenylacetate transport via diffusion (extracellular to periplasm) | 4-Hydroxyphenylacetate [extracellular space] <=> 4-Hydroxyphenylacetate [periplasm] | several | - | - | -
Isobutyrate transport via diffusion (extracellular to periplasm) | Isobutyrate [extracellular space] <=> Isobutyrate [periplasm] | several | - | WP_070968051.1 or WP_083329246.1 | -
KDO(2)-lipid IV A transport via vector (periplasm to extracellular) | KDO(2)-lipid IV(A) [periplasm] => KDO(2)-lipid IV(A) [extracellular space] | several | - | - | -
Octadecanoate transport via facilitated irreversible diffusion (extracellular to periplasm) | Octadecanoate (n-C18:0) [extracellular space] => Octadecanoate (n-C18:0) [periplasm] | several | - | WP_070964364.1 | -
Octadecenoate (n-C18:1) transport via facilitated irreversible diffusion (extracellular to periplasm) | Octadecenoate (n-C18:1) [extracellular space] => Octadecenoate (n-C18:1) [periplasm] | several | - | WP_070964364.1 | -
P Xylt1 | P-methyltoluene [extracellular space] <=> P-methyltoluene [periplasm] | several | - | - | -
Salmochelin S4 Fe III transport via ton system extracellular | H+ [periplasm] + Salmochelin-S4-Fe-III [extracellular space] => H+ [cytosol] + Salmochelin-S4-Fe-III [periplasm] | several | - | - | -
Toluene  outer membrane porin transport | Toluene [extracellular space] <=> Toluene [periplasm] | several | - | WP_070968051.1 or WP_083329246.1 | -
Tetradecanoate transport via facilitated irreversible diffusion (extracellular to periplasm) | Tetradecanoate (n-C14:0) [extracellular space] => Tetradecanoate (n-C14:0) [periplasm] | several | - | WP_070964364.1 | -
Tetradecenoate transport via facilitated irreversible diffusion (extracellular to periplasm) | Tetradecenoate (n-C14:1) [extracellular space] => Tetradecenoate (n-C14:1) [periplasm] | several | - | WP_070964364.1 | -
Uridine transport via diffusion (extracellular to periplasm) | Uridine [extracellular space] <=> Uridine [periplasm] | several | - | - | -
Novobiocin transport via diffusion (extracellular to periplasm) | Novobiocin [extracellular space] <=> Novobiocin [periplasm] | several | - | none (spontaneous) | -
Novobiocin transport via TolC system | H+ [periplasm] + Novobiocin [periplasm] => H+ [cytosol] + Novobiocin [extracellular space] | several | - | (WP_070970358.1 and WP_070972029.1 and WP_070972916.1) or (WP_070970358.1 and WP_070972914.1 and WP_070972916.1) | -
Rifampin transport via diffusion (extracellular to periplasm) | Rifampin [extracellular space] <=> Rifampin [periplasm] | several | - | none (spontaneous) | -
Rifampin transport via TolC system | H+ [periplasm] + Rifampin [periplasm] => H+ [cytosol] + Rifampin [extracellular space] | several | - | (WP_070970358.1 and WP_070972029.1 and WP_070972916.1) or (WP_070970358.1 and WP_070972914.1 and WP_070972916.1) | -

Genes: WP_070968051.1, WP_083329246.1, WP_070969385.1, WP_070964364.1, WP_070970358.1, WP_070972029.1, WP_070972916.1, WP_070972914.1

Subsystem: Transport, Outer Membrane